Organism: Physcomitrium patens
Source: MapMan bin assignment (MapMan store resource 542)

Genes assigned to this bin (2):
- pp3c2_17720v3.1
- pp3c17_18850v3.1

MapMan bin: Protein modification > lipidation > Cys-linked prenylation > farnesylcysteine recycling > farnesol kinase (FOLK)
Identifier: 18.3.2.2.3
Parent bin: Protein modification > lipidation > Cys-linked prenylation > farnesylcysteine recycling
